Organism: Glycine max
Source: SoyCyc table of 20230103 (computationally predicted pathway/genome database)

Reactions in order:
1. dioxygen + H2O + putrescine => ammonium + hydrogen peroxide + 4-aminobutanal (EC 1.4.3.10)
   enzyme: putrescine oxidase, encoded by Glyma.20G145300, Glyma.20G145400, Glyma.10G248700
2. 4-aminobutanal <=> 1-pyrroline + H2O (EC 2.6.1.82; spontaneous)
3. 4-aminobutanal + NAD+ + H2O => 4-aminobutanoate + NADH + 2 H+ (EC 1.2.1.19)
   enzyme: γ-aminobutyraldehyde dehydrogenase, encoded by Glyma.05G033500, Glyma.06G186300
   follows step 1

Genes (5): Glyma.20G145300, Glyma.20G145400, Glyma.10G248700, Glyma.05G033500, Glyma.06G186300

Pathway name: putrescine degradation IV

Identifier: PWY-2
Pathway class: Putrescine Degradation
Evidence in the reference record: experimental
References: PMID 9681017

Summary (from the reference record of this pathway):
General Backround Polyamines (the most common of which are putrescine, spermidine and spermine), a group of positively charged small molecules present in virtually in all living organisms, have been implicated in many biological processes, including binding to nucleic acids, stabilizing membranes, and stimulating several enzymes [PMID 3157043, 4873311, 1409623, 2185470]. Although polyamines are clearly necessary for optimal cell growth, a surplus of polyamines can cause inhibition of growth and protein synthesis [PMID 8223591], and thus a balance is desired between the production and breakdown of polyamines About This Pathway The unique feature of this pathway is the enzyme catalyzing the first step, a H2O2-generating copper-containing amine oxidase that acts upon putrescine.
